Organism: Trabulsiella odontotermitis. Proteins placed by automatic annotation (unreviewed entries).

Sub-pathway: UDP-alpha-D-glucuronate from UDP-alpha-D-glucose
Step 1 of 1: UDP-glucose 6-dehydrogenase (EC 1.1.1.22). Genes: GM31_13715 (A0A0L0H1E7)
  UDP-alpha-D-glucose + 2 NAD(+) + H2O = UDP-alpha-D-glucuronate + 2 NADH + 3 H(+) [RHEA:23596]

Pathway: UDP-alpha-D-glucuronate biosynthesis (nucleotide-sugar biosynthesis) in Trabulsiella odontotermitis.
